One subsystem of AGORA2 Lactobacillus intestinalis ERR2221123, a genome-scale metabolic model of Lactobacillus intestinalis ERR2221123, version 2.01: 5 reactions and 4 genes.
Reactions are grouped by the subsystem they have in other AGORA2 strains.

1. Homocysteine Methyltransferase, EC 2.1.1.10
   L-homocysteine + S-Methyl-L-methionine → H+ + 2 L-methionine  (cytoplasm)
   Genes: ERR2221123.contigs.RAST.CDS.1563

2. Methionine Adenosyltransferase, EC 2.5.1.6
   ATP + H2O + L-methionine → S-Adenosyl-L-methionine + phosphate + Diphosphate  (cytoplasm)
   Genes: ERR2221123.contigs.RAST.CDS.192

3. homocysteine S-methyltransferase, EC 2.1.1.10
   S-Adenosyl-L-methionine + L-homocysteine → S-Adenosyl-L-homocysteine + H+ + L-methionine  (cytoplasm)
   Genes: ERR2221123.contigs.RAST.CDS.1563

4. S-adenosylhomocysteine nucleosidase reversible, EC 3.2.2.9
   S-Adenosyl-L-homocysteine + H2O ⇌ Adenine + S-Ribosyl-L-homocysteine  (cytoplasm)
   Genes: ERR2221123.contigs.RAST.CDS.1897 and ERR2221123.contigs.RAST.CDS.1897

5. L-methionine-S-oxide reductase, reversible, EC 1.8.4.13, 1.8.4.14
   L-Methionine Sulfoxide + Reduced thioredoxin ⇌ H2O + L-methionine + Oxidized thioredoxin  (cytoplasm)
   Genes: ERR2221123.contigs.RAST.CDS.152

Genes: ERR2221123.contigs.RAST.CDS.1897, ERR2221123.contigs.RAST.CDS.1563, ERR2221123.contigs.RAST.CDS.192, ERR2221123.contigs.RAST.CDS.152

Subsystem: Methionine and cysteine metabolism